Phospholipid biosynthesis in Salegentibacter mishustinae F1

Genome GCF_020310005.1 (Bacteroidota); 4 of 8 orthologous groups present.

- PlsC, 1-acyl-sn-glycerol-3-phosphate acyltransferase (COG0204; EC 2.3.1.51): LDL76_RS05630 (WP_225573638.1, 252 aa), LDL76_RS05825 (WP_225573676.1, 243 aa), LDL76_RS06595 (WP_225573804.1, 380 aa), LDL76_RS12055 (WP_057480814.1, 265 aa)
  a 1-acyl-sn-glycero-3-phosphate + an acyl-CoA = a 1,2-diacyl-sn-glycero-3-phosphate + CoA
- Cls, Phosphatidylserine/phosphatidylglycerophosphate/cardiolipin synthase (COG1502; EC 2.7.8.8): LDL76_RS12715 (WP_225572050.1, 487 aa)
  a CDP-1,2-diacyl-sn-glycerol + L-serine = a 1,2-diacyl-sn-glycero-3-phospho-L-serine + CMP + H(+)
- Psd, Phosphatidylserine decarboxylase (COG0688; EC 4.1.1.65): LDL76_RS10505 (WP_057480224.1, 218 aa)
  a 1,2-diacyl-sn-glycero-3-phospho-L-serine + H(+) = a 1,2-diacyl-sn-glycero-3-phosphoethanolamine + CO2
- PgpB, Membrane-associated phospholipid phosphatase (COG0671; EC 3.1.3.27): LDL76_RS10200 (WP_225571660.1, 189 aa), LDL76_RS10340 (WP_225571683.1, 185 aa)
  a 1,2-diacyl-sn-glycero-3-phospho-(1'-sn-glycero-3'-phosphate) + H2O = a 1,2-diacyl-sn-glycero-3-phospho-(1'-sn-glycerol) + phosphate
Not found in this genome: PlsB (COG2937), CdsA (COG0575), PgsA (COG0558), PgpA (COG1267)
